A KEGG organism pathway
Organism: Centruroides sculpturatus (bark scorpion) (Eukaryotes > Animals > other Arthropods > Chelicerates)
Genes are placed on KEGG's reference pathway by orthology. The organism may not use every step.

## Interactions and regulation (reference wiring, genes placed by orthology)
Key: -> activation, -| inhibition, => induced expression, =| repressed expression, --- binding, -+- dissociation, ..> indirect effect, -/- lost interaction, ... state change.
111612908 [TGFBR1]/111624326 [TGFBR1] -> Smox
ADP -> Lkb1
Lkb1 -> AMPKalpha/111632054 [PRKAB]/111642321 [PRKAB]; 111619480 [FOXO3]/111632870 [FOXO3] (phosphorylation)
AMPKalpha/111632054 [PRKAB]/111642321 [PRKAB] -> 111619480 [FOXO3]/111632870 [FOXO3] (phosphorylation)
AMP -> Lkb1
Med -> Smox
bsk/111618789 [JNK] -> 111619480 [FOXO3]/111632870 [FOXO3] (phosphorylation)
nmo -| 111619480 [FOXO3]/111632870 [FOXO3] (phosphorylation)
111624064 [INS] group (111624064 [INS], 111634212 [INS], 111637650 [INS], 111637652 [INS], 111637654 [INS]) -> 111612394 [INSR]/111613697 [INSR]
111612394 [INSR]/111613697 [INSR] -> 111622797 [IRS1]
111622797 [IRS1] -> Pi3K92E group (Pi3K92E, 111639926 [PIK3CA_B_D], 111623544 [PIK3R1_2_3], 111627700 [PIK3R1_2_3])
Pi3K92E group -> Phosphatidylinositol-3,4,5-trisphosphate
Phosphatidylinositol-3,4,5-trisphosphate -> Pdk1
Pdk1 -> IKKbeta; Akt/111628449 [AKT]; 111641299 [SGK3] (phosphorylation)
111641299 [SGK3] -| 111619480 [FOXO3]/111632870 [FOXO3] (phosphorylation)
Akt/111628449 [AKT] -> IKKbeta (phosphorylation)
Akt/111628449 [AKT] -| 111619480 [FOXO3]/111632870 [FOXO3] (phosphorylation)
IKKbeta -| 111619480 [FOXO3]/111632870 [FOXO3] (phosphorylation)
IKKbeta -| 111622749 [PTEN]
111622749 [PTEN] -| Phosphatidylinositol-3,4,5-trisphosphate (dephosphorylation)
homer -> Pi3K92E group (indirect effect)
p38b/111630555 [P38] -> 111619480 [FOXO3]/111632870 [FOXO3] (phosphorylation)
111640752 [CDK2] -| 111619480 [FOXO3]/111632870 [FOXO3] (phosphorylation)
Art1 -> 111619480 [FOXO3]/111632870 [FOXO3] (methylation)
111613289 [USP7]/111613381 [USP7] -| 111619480 [FOXO3]/111632870 [FOXO3]
111619480 [FOXO3]/111632870 [FOXO3] => 111622032 [CCNB2]/111624095 [CCNB2]; 111630486 [CCND2]; 111631416 [CDKN1B]; 111619716 [PLK1] group (111619716 [PLK1], 111640532 [PLK1], 111623038 [PLK2], 111629017 [PLK2], 111637140 [PLK4]); 111639094 [GADD45]/111639095 [GADD45]; BNIP3; Atg12; 111633627 [GABARAP]/111635175 [GABARAP]; 111623076 [katE]; Sod2/111618057 [SOD2]; tefu; 111623411 [pckA]; G6P; 111626578 [FBXO25_32]
111623507 [EGFR] -> 111623193 [GRB2]/111627661 [GRB2]
111623193 [GRB2]/111627661 [GRB2] -> Sos
Sos -> Ras85D/111613070 [KRAS]
Ras85D/111613070 [KRAS] -> 111640304 [BRAF]
111640304 [BRAF] -> Dsor1 (phosphorylation)
Dsor1 -> rl/111630604 [ERK] (phosphorylation)
rl/111630604 [ERK] -| 111619480 [FOXO3]/111632870 [FOXO3] (phosphorylation)

## Genes
111612908: TGF-beta receptor type-1-like isoform X1 [K04674; EC 2.7.11.30]
111624326: TGF-beta receptor type-1-like [K04674; EC 2.7.11.30]
Med (111630983): mothers against decapentaplegic homolog 4-like [K04501]
Smox (111619055): mothers against decapentaplegic homolog 3-like [K23605]
Lkb1 (111633404): serine/threonine-protein kinase STK11-like [K07298; EC 2.7.11.1]
AMPKalpha (111634229): 5'-AMP-activated protein kinase catalytic subunit alpha-2-like [K07198; EC 2.7.11.31]
111632054: 5'-AMP-activated protein kinase subunit beta-1-like isoform X1 [K07199]
111642321: 5'-AMP-activated protein kinase subunit beta-1-like [K07199]
nmo (111630388): serine/threonine-protein kinase NLK-like [K04468; EC 2.7.11.24]
111626608: S-phase kinase-associated protein 2-like [K03875]
111637161: E3 ubiquitin-protein ligase Mdm2-like [K06643; EC 2.3.2.27]
111632129: CREB-binding protein-like [K04498; EC 2.3.1.48]
111638244: histone acetyltransferase p300-like [K04498; EC 2.3.1.48]
Sirt1 (111633155): NAD-dependent protein deacetylase sirtuin-1-like [K11411; EC 2.3.1.286]
111613289: ubiquitin carboxyl-terminal hydrolase 7-like [K11838; EC 3.4.19.12]
111613381: ubiquitin carboxyl-terminal hydrolase 7-like [K11838; EC 3.4.19.12]
111618789: stress-activated protein kinase JNK-like [K04440; EC 2.7.11.24]
bsk (111622855): LOW QUALITY PROTEIN: stress-activated protein kinase JNK-like [K04440; EC 2.7.11.24]
111624064: bombyxin A-2 homolog [K04526]
111634212: insulin-like [K04526]
111637650: probable insulin-like peptide 5 [K04526]
111637652: probable insulin-like peptide 5 [K04526]
111637654: insulin-like [K04526]
111612394: insulin-like peptide receptor [K04527; EC 2.7.10.1]
111613697: insulin-like peptide receptor isoform X1 [K04527; EC 2.7.10.1]
111622797: insulin receptor substrate 1-like [K16172]
Pi3K92E (111629891): phosphatidylinositol 4,5-bisphosphate 3-kinase catalytic subunit delta isoform-like isoform X1 [K00922; EC 2.7.1.153]
111639926: phosphatidylinositol 4,5-bisphosphate 3-kinase catalytic subunit alpha isoform-like [K00922; EC 2.7.1.153]
111623544: phosphatidylinositol 3-kinase regulatory subunit alpha-like isoform X1 [K02649]
111627700: phosphatidylinositol 3-kinase regulatory subunit alpha-like [K02649]
Pdk1 (111640149): 3-phosphoinositide-dependent protein kinase 1-like [K06276; EC 2.7.11.1]
IKKbeta (111632902): inhibitor of nuclear factor kappa-B kinase subunit alpha-like [K07209; EC 2.7.11.10]
111622749: phosphatidylinositol 3,4,5-trisphosphate 3-phosphatase and dual-specificity protein phosphatase PTEN-like [K01110; EC 3.1.3.16, 3.1.3.48, 3.1.3.67]
Akt (111612887): LOW QUALITY PROTEIN: RAC serine/threonine-protein kinase-like [K04456; EC 2.7.11.1]
111628449: serine/threonine-protein kinase Aurora-3-like isoform X1 [K04456; EC 2.7.11.1]
111641299: serine/threonine-protein kinase Sgk2-like [K13304; EC 2.7.11.1]
111619480: forkhead box protein O-like [K09408]
111632870: forkhead box protein O-like [K09408]
homer (111621070): homer protein homolog 2-like [K15010]
111623507: epidermal growth factor receptor-like isoform X1 [K04361; EC 2.7.10.1]
111623193: protein enhancer of sevenless 2B-like [K04364]
111627661: protein enhancer of sevenless 2B [K04364]
Sos (111634592): son of sevenless homolog 1-like [K03099]
111613070: GTPase KRas-like [K07827]
Ras85D (111633508): GTPase HRas isoform X1 [K07827]
111640304: serine/threonine-protein kinase B-raf-like [K04365; EC 2.7.11.1]
Dsor1 (111628403): dual specificity mitogen-activated protein kinase kinase 1-like isoform X1 [K04368; EC 2.7.12.2]
111630604: mitogen-activated protein kinase 1-like [K04371; EC 2.7.11.24]
rl (111632069): mitogen-activated protein kinase 1-like [K04371; EC 2.7.11.24]
p38b (111630554): mitogen-activated protein kinase 14-like isoform X1 [K04441; EC 2.7.11.24]
111630555: mitogen-activated protein kinase 14-like isoform X1 [K04441; EC 2.7.11.24]
111640752: cyclin-dependent kinase 2-like [K02206; EC 2.7.11.22]
Art1 (111632238): protein arginine N-methyltransferase 1-like isoform X1 [K11434; EC 2.1.1.319]
111612473: forkhead box protein G1-like [K09385]
111635784: fork head domain transcription factor slp1-like [K09385]
111622032: G2/mitotic-specific cyclin-B-like [K21770]
111624095: G2/mitotic-specific cyclin-B-like [K21770]
111630486: G1/S-specific cyclin-D2-like [K10151]
111631416: cyclin-dependent kinase inhibitor 1C-like [K06624]
111619716: serine/threonine-protein kinase PLK1-like [K06631; EC 2.7.11.21]
111640532: serine/threonine-protein kinase PLK1-like [K06631; EC 2.7.11.21]
111623038: serine/threonine-protein kinase PLK1-like [K08861; EC 2.7.11.21]
111629017: serine/threonine-protein kinase PLK2-like [K08861; EC 2.7.11.21]
111637140: serine/threonine-protein kinase PLK4-like [K08863; EC 2.7.11.21]
111639094: growth arrest and DNA damage-inducible protein GADD45 beta-like [K04402]
111639095: growth arrest and DNA damage-inducible protein GADD45 beta-like [K04402]
BNIP3 (111628297): BCL2/adenovirus E1B 19 kDa protein-interacting protein 3-like isoform X1 [K15464]
Atg12 (111615343): ubiquitin-like protein ATG12 [K08336]
111633627: gamma-aminobutyric acid receptor-associated protein-like 2 isoform X1 [K08341]
111635175: gamma-aminobutyric acid receptor-associated protein [K08341]
111623076: catalase-like isoform X1 [K03781; EC 1.11.1.6]
111618057: uncharacterized protein LOC111618057 [K04564; EC 1.15.1.1]
Sod2 (111621716): superoxide dismutase [Mn], mitochondrial-like [K04564; EC 1.15.1.1]
tefu (111627528): serine-protein kinase ATM-like [K04728; EC 2.7.11.1]
111623411: phosphoenolpyruvate carboxykinase, cytosolic [GTP]-like isoform X1 [K01596; EC 4.1.1.32]
G6P (111625667): glucose-6-phosphatase 2-like [K01084; EC 3.1.3.9]
111626578: F-box only protein 25-like [K10305]

Name of this pathway: FoxO signaling pathway - Centruroides sculpturatus (bark scorpion)
KEGG pathway cscu04068
Class: Environmental Information Processing > Signal transduction
